Pyridoxine 5'-phosphate biosynthesis in Moheibacter sediminis

Class: Cofactor biosynthesis. Proteins placed by automatic annotation (unreviewed entries).

Sub-pathway: pyridoxine 5'-phosphate from D-erythrose 4-phosphate
Step 3 of 5: phosphoserine transaminase (EC 2.6.1.52). Genes: serC (SAMN06296427_107123, A0A1W2BTD0)
  4-(phosphooxy)-L-threonine + 2-oxoglutarate = (R)-3-hydroxy-2-oxo-4-phosphooxybutanoate + L-glutamate [RHEA:16573]
  O-phospho-L-serine + 2-oxoglutarate = 3-phosphooxypyruvate + L-glutamate [RHEA:14329]
Step 5 of 5: pyridoxine 5'-phosphate synthase (EC 2.6.99.2). Genes: pdxJ (SAMN06296427_10675, A0A1W2BCQ4)
  3-amino-2-oxopropyl phosphate + 1-deoxy-D-xylulose 5-phosphate = pyridoxine 5'-phosphate + phosphate + 2 H2O + H(+) [RHEA:15265]
